Flagellar assembly - Rahnella aquatilis CIP 78.65 = ATCC 33071
KEGG pathway raq02040
Organism: Rahnella aquatilis CIP 78.65 = ATCC 33071 (Prokaryotes > Bacteria > Enterobacteria > Rahnella)
Genes are placed on KEGG's reference pathway by orthology. The organism may not use every step.
Class: Cellular Processes > Cell motility

Genes:
* Rahaq2_2548: flagellar hook-basal body complex protein FliE [K02408]
* Rahaq2_2549: flagellar basal-body M-ring protein/flagellar hook-basal body protein FliF [K02409]
* Rahaq2_2550: flagellar motor switch protein FliG [K02410]
* Rahaq2_2551: flagellar biosynthesis/type III secretory pathway protein [K02411]
* Rahaq2_2552: flagellar protein export ATPase FliI [K02412; EC 7.4.2.8]
* Rahaq2_2553: flagellar export protein FliJ [K02413]
* Rahaq2_2554: flagellar hook-length control protein [K02414]
* Rahaq2_2555: flagellar basal body-associated protein [K02415]
* Rahaq2_2556: flagellar motor switch protein FliM [K02416]
* Rahaq2_2557: flagellar motor switch protein FliN [K02417]
* Rahaq2_2558: flagellar biosynthetic protein FliO [K02418]
* Rahaq2_2559: flagellar biosynthetic protein FliP [K02419]
* Rahaq2_2560: flagellar biosynthetic protein FliQ [K02420]
* Rahaq2_2561: flagellar biosynthetic protein FliR [K02421]
* Rahaq2_1882: Flagellar protein FlhE [K03516]
* Rahaq2_1881: flagellar biosynthesis protein FlhA [K02400]
* Rahaq2_1880: flagellar biosynthetic protein FlhB [K02401]
* Rahaq2_1888: flagella basal body P-ring formation protein FlgA [K02386]
* Rahaq2_1889: flagellar basal-body rod protein FlgB [K02387]
* Rahaq2_1890: flagellar basal-body rod protein FlgC [K02388]
* Rahaq2_1891: flagellar hook capping protein [K02389]
* Rahaq2_1892: flagellar hook-basal body protein [K02390]
* Rahaq2_1893: flagellar hook-basal body protein [K02391]
* Rahaq2_1894: flagellar basal-body rod protein FlgG [K02392]
* Rahaq2_1895: flagellar basal body L-ring protein [K02393]
* Rahaq2_1896: flagellar basal-body P-ring protein [K02394]
* Rahaq2_1897: flagellar rod assembly protein/muramidase FlgJ [K02395]
* Rahaq2_1898: flagellar hook-associated protein FlgK [K02396]
* Rahaq2_1899: flagellar hook-associated protein 3 [K02397]
* Rahaq2_2531: flagellin/flagellar hook associated protein [K02406]
* Rahaq2_2532: flagellar capping protein [K02407]
* Rahaq2_2533: flagellar biosynthetic protein FliS [K02422]
* Rahaq2_2534: Flagellar protein FliT [K02423]
* Rahaq2_1848: flagellar motor stator protein MotA [K02556]
* Rahaq2_1849: flagellar motor protein [K02557]
* Rahaq2_1887: flagellar biosynthesis anti-sigma factor FlgM [K02398]
* Rahaq2_1886: flagellar biosynthesis/type III secretory pathway chaperone [K02399]
* Rahaq2_2527: periplasmic component of amino acid ABC-type transporter/signal transduction system [K02424]
* Rahaq2_2529: flagellar regulatory protein FliZ [K02425]
* Rahaq2_0633: RNA polymerase sigma factor, sigma-70 family [K03086]
* Rahaq2_1846: Flagellar transcriptional activator (FlhD) [K02403]
* Rahaq2_1847: Flagellar transcriptional activator (FlhC) [K02402]
* Rahaq2_4081: RNA polymerase sigma-54 factor [K03092]
* Rahaq2_2530: RNA polymerase sigma factor, FliA/WhiG family [K02405]
